# Cell cycle organisation > DNA replication > initiation > GINS DNA replication fork maintenance complex > component PSF1

Organism: Durio zibethinus
Source: MapMan bin assignment (PLAZA 5.0)

Genes assigned to this bin (2):
- Duzib235G0750
- Duzib160G0636

Identifier: 13.2.2.5.1
Parent bin: Cell cycle organisation > DNA replication > initiation > GINS DNA replication fork maintenance complex
